Glycosylphosphatidylinositol(GPI)-anchor biosynthesis in Paracoccidioides brasiliensis (strain ATCC MYA-826 / Pb01)
Subsystem of Path2Models BMID000000142134, a genome-scale metabolic model of Paracoccidioides brasiliensis (strain ATCC MYA-826 / Pb01). It holds 9 reactions and 14 genes.
The model assigns no subsystems; reactions are grouped by the KEGG pathway of their KEGG reaction, so a group may be only a fragment of its pathway. Arrows are two-way because the pipeline did not curate directions.

1. R05916_c (MNXR59963_i), EC 2.4.1.198
   UDP + MNXM9315 <-> UDP-N-acetyl-alpha-D-glucosamine(2-) + a 1-phosphatidyl-1D-myo-inositol  (intracellular)
   Genes: PAAG_05633 or PAAG_07895 or PAAG_08483 or PAAG_02113 or PAAG_03851

2. MNXR16366_i, EC 3.5.1.89
   H2O + MNXM9315 <-> acetate + MNXM7902  (intracellular)
   Genes: PAAG_02520

3. R05918_c (MNXR16367_i), EC 2.3.-.-
   CoA + MNXM9282 <-> MNXM7902 + palmitoyl-CoA  (intracellular)
   Genes: PAAG_05459

4. R05919_c (MNXR36236_i)
   Dolichyl phosphate + MNXM9293 <-> Dolichyl phosphate D-mannose + MNXM9282  (intracellular)
   Genes: PAAG_08949

5. R05922_c (MNXR36238_i), EC 2.4.1.-
   Dolichyl phosphate D-mannose + MNXM9301 <-> MNXM7903 + Dolichyl phosphate  (intracellular)
   Genes: PAAG_06430

6. MNXR60657_i
   sn-glycero-3-phosphoethanolamine zwitterion + MNXM7903 <-> MNXM13348 + 1,2-diacyl-sn-glycerol  (intracellular)
   Genes: PAAG_03764 or PAAG_04627

7. MNXR59964_i, EC 2.7.-.-
   1,2-diacyl-sn-glycerol + MNXM9300 <-> sn-glycero-3-phosphoethanolamine zwitterion + MNXM9293  (intracellular)
   Genes: PAAG_08398

8. MNXR59966_i, EC 2.7.-.-
   sn-glycero-3-phosphoethanolamine zwitterion + MNXM9331 <-> MNXM13363 + 1,2-diacyl-sn-glycerol  (intracellular)
   Genes: PAAG_08445

9. MNXR36357_i
   Dolichyl phosphate + MNXM9266 <-> Dolichyl phosphate D-mannose + MNXM7903  (intracellular)
   Genes: PAAG_07340

Genes: PAAG_05633, PAAG_07895, PAAG_08483, PAAG_02113, PAAG_03851, PAAG_08949, PAAG_03764, PAAG_04627, PAAG_02520, PAAG_06430, PAAG_08398, PAAG_05459, PAAG_07340, PAAG_08445